Glycerophospholipid metabolism in Bartonella doshiae NCTC 12862 ATCC 700133
Subsystem of EMBL GEMs Bartonella doshiae NCTC 12862 ATCC 700133, a genome-scale metabolic model of Bartonella doshiae NCTC 12862 ATCC 700133. It holds 119 reactions and 11 genes.
The model file names no subsystems; reactions are grouped by the subsystem or pathway that their identifiers have in BiGG, VMH, KEGG or MetaCyc, so a group may be only a fragment of its pathway.

1. Acyl-(acyl carrier protein):phosphate acyltransferase (C12:0) (ACPPAT120)
   Dodecanoyl-ACP (n-C12:0ACP) + H+ + Phosphate → Acyl carrier protein + Dodecanoly-phosphate (n-C12:0)  (cytosol)
   Genes: WP_004855581.1 or (WP_004854814.1 and WP_004855581.1)

2. Acyl-phosphate:glycerol-3-phosphate acyltransferase (C12:0) (APG3PAT120)
   Dodecanoly-phosphate (n-C12:0) + Glycerol 3-phosphate → 1-dodecanoyl-sn-glycerol 3-phosphate + H+ + Phosphate  (cytosol)
   Genes: WP_004854461.1

3. 1-tetradecanoyl-sn-glycerol 3-phosphate O-acyltransferase (n-C12:0) (AGPAT120), EC 2.3.1.51
   1-dodecanoyl-sn-glycerol 3-phosphate + Dodecanoyl-ACP (n-C12:0ACP) → Acyl carrier protein + 1,2-didodecanoyl-sn-glycerol 3-phosphate  (cytosol)

4. CDP-diacylglycerol synthetase (n-C12:0) (DASYN120), EC 2.7.7.41
   CTP + H+ + 1,2-didodecanoyl-sn-glycerol 3-phosphate → CDP-1,2-didodecanoylglycerol + Diphosphate  (cytosol)
   Genes: WP_004854606.1

5. Phosphatidylglycerol synthase (n-C12:0) (PGSA120), EC 2.7.8.5
   CDP-1,2-didodecanoylglycerol + Glycerol 3-phosphate → CMP + H+ + Phosphatidylglycerophosphate (didodecanoyl, n-C12:0)  (cytosol)
   Genes: WP_004854778.1

6. Phosphatidylserine syntase (n-C12:0) (PSSA120), EC 2.7.8.8
   CDP-1,2-didodecanoylglycerol + L-Serine → CMP + H+ + Phosphatidylserine (didodecanoyl, n-C12:0)  (cytosol)

7. Phosphatidylserine decarboxylase (n-C12:0) (PSD120), EC 4.1.1.65
   H+ + Phosphatidylserine (didodecanoyl, n-C12:0) → CO2 + Phosphatidylethanolamine (didodecanoyl, n-C12:0)  (cytosol)
   Genes: WP_004854838.1

8. Acyl-(acyl carrier protein):phosphate acyltransferase (C14:0) (ACPPAT140)
   H+ + Myristoyl-ACP (n-C14:0ACP) + Phosphate → Acyl carrier protein + Tetradecanoyl-phosphate (n-C14:0)  (cytosol)
   Genes: WP_004855581.1 or (WP_004854814.1 and WP_004855581.1)

9. Acyl-phosphate:glycerol-3-phosphate acyltransferase (C14:0) (APG3PAT140)
   Glycerol 3-phosphate + Tetradecanoyl-phosphate (n-C14:0) → 1-tetradecanoyl-sn-glycerol 3-phosphate + H+ + Phosphate  (cytosol)
   Genes: WP_004854461.1

10. 1-tetradecanoyl-sn-glycerol 3-phosphate O-acyltransferase (n-C14:0) (AGPAT140), EC 2.3.1.51
   1-tetradecanoyl-sn-glycerol 3-phosphate + Myristoyl-ACP (n-C14:0ACP) → Acyl carrier protein + 1,2-ditetradecanoyl-sn-glycerol 3-phosphate  (cytosol)

11. CDP-diacylglycerol synthetase (n-C14:0) (DASYN140), EC 2.7.7.41
   CTP + H+ + 1,2-ditetradecanoyl-sn-glycerol 3-phosphate → CDP-1,2-ditetradecanoylglycerol + Diphosphate  (cytosol)
   Genes: WP_004854606.1

12. Phosphatidylglycerol synthase (n-C14:0) (PGSA140)
   CDP-1,2-ditetradecanoylglycerol + Glycerol 3-phosphate → CMP + H+ + Phosphatidylglycerophosphate (ditetradecanoyl, n-C14:0)  (cytosol)
   Genes: WP_004854778.1

13. Phosphatidylglycerol phosphate phosphatase (n-C14:0) (PGPP140)
   H2O + Phosphatidylglycerophosphate (ditetradecanoyl, n-C14:0) → Phosphatidylglycerol (ditetradecanoyl, n-C14:0) + Phosphate  (cytosol)

14. Phosphatidylserine syntase (n-C14:0) (PSSA140)
   CDP-1,2-ditetradecanoylglycerol + L-Serine → CMP + H+ + Phosphatidylserine (ditetradecanoyl, n-C14:0)  (cytosol)

15. Phosphatidylserine decarboxylase (n-C14:0) (PSD140)
   H+ + Phosphatidylserine (ditetradecanoyl, n-C14:0) → CO2 + Phosphatidylethanolamine (ditetradecanoyl, n-C14:0)  (cytosol)
   Genes: WP_004854838.1

16. Acyl-(acyl carrier protein):phosphate acyltransferase (C14:1) (ACPPAT141)
   H+ + Phosphate + Cis-tetradec-7-enoyl-[acyl-carrier protein] (n-C14:1) → Acyl carrier protein + Tetradecanoyl-phosphate (n-C14:1)  (cytosol)
   Genes: WP_004855581.1 or (WP_004854814.1 and WP_004855581.1)

17. Acyl-phosphate:glycerol-3-phosphate acyltransferase (C14:1) (APG3PAT141)
   Glycerol 3-phosphate + Tetradecanoyl-phosphate (n-C14:1) → 1-tetradec-7-enoyl-sn-glycerol 3-phosphate + H+ + Phosphate  (cytosol)
   Genes: WP_004854461.1

18. 1-tetradec-7-enoyl-sn-glycerol 3-phosphate O-acyltransferase (n-C14:1) (AGPAT141), EC 2.3.1.51
   1-tetradec-7-enoyl-sn-glycerol 3-phosphate + Cis-tetradec-7-enoyl-[acyl-carrier protein] (n-C14:1) → Acyl carrier protein + 1,2-ditetradec-7-enoyl-sn-glycerol 3-phosphate  (cytosol)

19. CDP-diacylglycerol synthetase (n-C14:1) (DASYN141), EC 2.7.7.41
   CTP + H+ + 1,2-ditetradec-7-enoyl-sn-glycerol 3-phosphate → CDP-1,2-ditetradec-7-enoylglycerol + Diphosphate  (cytosol)
   Genes: WP_004854606.1

20. Phosphatidylglycerol synthase (n-C14:1) (PGSA141)
   CDP-1,2-ditetradec-7-enoylglycerol + Glycerol 3-phosphate → CMP + H+ + Phosphatidylglycerophosphate (ditetradec-7-enoyl, n-C14:1)  (cytosol)
   Genes: WP_004854778.1

21. Phosphatidylglycerol phosphate phosphatase (n-C14:1) (PGPP141)
   H2O + Phosphatidylglycerophosphate (ditetradec-7-enoyl, n-C14:1) → Phosphatidylglycerol (ditetradec-7-enoyl, n-C14:1) + Phosphate  (cytosol)

22. Phosphatidylserine syntase (n-C14:1) (PSSA141)
   CDP-1,2-ditetradec-7-enoylglycerol + L-Serine → CMP + H+ + Phosphatidylserine (ditetradec-7-enoyl, n-C14:1)  (cytosol)

23. Phosphatidylserine decarboxylase (n-C14:1) (PSD141)
   H+ + Phosphatidylserine (ditetradec-7-enoyl, n-C14:1) → CO2 + Phosphatidylethanolamine (ditetradec-7-enoyl, n-C14:1)  (cytosol)
   Genes: WP_004854838.1

24. Acylphosphatase (C14:1) (APH141)
   H2O + Tetradecanoyl-phosphate (n-C14:1) → 2 H+ + Phosphate + Tetradecenoate (n-C14:1)  (cytosol)

25. Acyl-(acyl carrier protein):phosphate acyltransferase (C16:0) (ACPPAT160)
   H+ + Palmitoyl-ACP (n-C16:0ACP) + Phosphate → Acyl carrier protein + Hexadecanoyl-phosphate (n-C16:0)  (cytosol)
   Genes: WP_004855581.1 or (WP_004854814.1 and WP_004855581.1)

26. Acyl-phosphate:glycerol-3-phosphate acyltransferase (C16:0) (APG3PAT160)
   Glycerol 3-phosphate + Hexadecanoyl-phosphate (n-C16:0) → 1-hexadecanoyl-sn-glycerol 3-phosphate + H+ + Phosphate  (cytosol)
   Genes: WP_004854461.1

27. 1-hexadecanoyl-sn-glycerol 3-phosphate O-acyltransferase (n-C16:0) (AGPAT160), EC 2.3.1.51
   1-hexadecanoyl-sn-glycerol 3-phosphate + Palmitoyl-ACP (n-C16:0ACP) → Acyl carrier protein + 1,2-dihexadecanoyl-sn-glycerol 3-phosphate  (cytosol)
   Genes: WP_035451905.1

28. CDP-diacylglycerol synthetase (n-C16:0) (DASYN160), EC 2.7.7.41
   CTP + H+ + 1,2-dihexadecanoyl-sn-glycerol 3-phosphate → CDP-1,2-dihexadecanoylglycerol + Diphosphate  (cytosol)
   Genes: WP_004854606.1

29. Phosphatidylglycerol synthase (n-C16:0) (PGSA160), EC 2.7.8.5
   CDP-1,2-dihexadecanoylglycerol + Glycerol 3-phosphate → CMP + H+ + Phosphatidylglycerophosphate (dihexadecanoyl, n-C16:0)  (cytosol)
   Genes: WP_004854778.1

30. Phosphatidylglycerol phosphate phosphatase (n-C16:0) (PGPP160), EC 3.1.3.27
   H2O + Phosphatidylglycerophosphate (dihexadecanoyl, n-C16:0) → Phosphatidylglycerol (dihexadecanoyl, n-C16:0) + Phosphate  (cytosol)

31. Phosphatidylserine syntase (n-C16:0) (PSSA160), EC 2.7.8.8
   CDP-1,2-dihexadecanoylglycerol + L-Serine → CMP + H+ + Phosphatidylserine (dihexadecanoyl, n-C16:0)  (cytosol)
   Genes: WP_004854836.1

32. Phosphatidylserine decarboxylase (n-C16:0) (PSD160), EC 4.1.1.65
   H+ + Phosphatidylserine (dihexadecanoyl, n-C16:0) → CO2 + Phosphatidylethanolamine (dihexadecanoyl, n-C16:0)  (cytosol)
   Genes: WP_004854838.1

33. Acyl-(acyl carrier protein):phosphate acyltransferase (C16:1) (ACPPAT161)
   H+ + Cis-hexadec-9-enoyl-[acyl-carrier protein] (n-C16:1) + Phosphate → Acyl carrier protein + Hexadecanoyl-phosphate (n-C16:1)  (cytosol)
   Genes: WP_004855581.1 or (WP_004854814.1 and WP_004855581.1)

34. Acyl-phosphate:glycerol-3-phosphate acyltransferase (C16:1) (APG3PAT161)
   Glycerol 3-phosphate + Hexadecanoyl-phosphate (n-C16:1) → 1-hexadec-9-enoyl-sn-glycerol 3-phosphate + H+ + Phosphate  (cytosol)
   Genes: WP_004854461.1

35. 1-hexadec-7-enoyl-sn-glycerol 3-phosphate O-acyltransferase (n-C16:1) (AGPAT161), EC 2.3.1.51
   1-hexadec-9-enoyl-sn-glycerol 3-phosphate + Cis-hexadec-9-enoyl-[acyl-carrier protein] (n-C16:1) → Acyl carrier protein + 1,2-dihexadec-9-enoyl-sn-glycerol 3-phosphate  (cytosol)

36. CDP-diacylglycerol synthetase (n-C16:1) (DASYN161), EC 2.7.7.41
   CTP + H+ + 1,2-dihexadec-9-enoyl-sn-glycerol 3-phosphate → CDP-1,2-dihexadec-9-enoylglycerol + Diphosphate  (cytosol)
   Genes: WP_004854606.1

37. Phosphatidylglycerol synthase (n-C16:1) (PGSA161), EC 2.7.8.5
   CDP-1,2-dihexadec-9-enoylglycerol + Glycerol 3-phosphate → CMP + H+ + Phosphatidylglycerophosphate (dihexadec-9-enoyl, n-C16:1)  (cytosol)
   Genes: WP_004854778.1

38. Phosphatidylglycerol phosphate phosphatase (n-C16:1) (PGPP161), EC 3.1.3.27
   H2O + Phosphatidylglycerophosphate (dihexadec-9-enoyl, n-C16:1) → Phosphatidylglycerol (dihexadec-9-enoyl, n-C16:1) + Phosphate  (cytosol)

39. Phosphatidylserine syntase (n-C16:1) (PSSA161), EC 2.7.8.8
   CDP-1,2-dihexadec-9-enoylglycerol + L-Serine → CMP + H+ + Phosphatidylserine (dihexadec-9-enoyl, n-C16:1)  (cytosol)

40. Phosphatidylserine decarboxylase (n-C16:1) (PSD161), EC 4.1.1.65
   H+ + Phosphatidylserine (dihexadec-9-enoyl, n-C16:1) → CO2 + Phosphatidylethanolamine (dihexadec-9enoyl, n-C16:1)  (cytosol)
   Genes: WP_004854838.1

41. Acyl-(acyl carrier protein):phosphate acyltransferase (C18:0) (ACPPAT180)
   H+ + Octadecanoyl-ACP (n-C18:0ACP) + Phosphate → Acyl carrier protein + Octadecanoyl-phosphate (n-C18:0)  (cytosol)
   Genes: WP_004855581.1 or (WP_004854814.1 and WP_004855581.1)

42. Acyl-phosphate:glycerol-3-phosphate acyltransferase (C18:0) (APG3PAT180)
   Glycerol 3-phosphate + Octadecanoyl-phosphate (n-C18:0) → 1-octadecanoyl-sn-glycerol 3-phosphate + H+ + Phosphate  (cytosol)
   Genes: WP_004854461.1

43. 1-octadecanoyl-sn-glycerol 3-phosphate O-acyltransferase (n-C18:0) (AGPAT180), EC 2.3.1.51
   1-octadecanoyl-sn-glycerol 3-phosphate + Octadecanoyl-ACP (n-C18:0ACP) → Acyl carrier protein + 1,2-dioctadecanoyl-sn-glycerol 3-phosphate  (cytosol)

44. CDP-diacylglycerol synthetase (n-C18:0) (DASYN180), EC 2.7.7.41
   CTP + H+ + 1,2-dioctadecanoyl-sn-glycerol 3-phosphate → CDP-1,2-dioctadecanoylglycerol + Diphosphate  (cytosol)
   Genes: WP_004854606.1

45. Phosphatidylglycerol synthase (n-C18:0) (PGSA180), EC 2.7.8.5
   CDP-1,2-dioctadecanoylglycerol + Glycerol 3-phosphate → CMP + H+ + Phosphatidylglycerophosphate (dioctadecanoyl, n-C18:0)  (cytosol)
   Genes: WP_004854778.1

46. Phosphatidylglycerol phosphate phosphatase (n-C18:0) (PGPP180), EC 3.1.3.27
   H2O + Phosphatidylglycerophosphate (dioctadecanoyl, n-C18:0) → Phosphatidylglycerol (dioctadecanoyl, n-C18:0) + Phosphate  (cytosol)

47. Phosphatidylserine syntase (n-C18:0) (PSSA180), EC 2.7.8.8
   CDP-1,2-dioctadecanoylglycerol + L-Serine → CMP + H+ + Phosphatidylserine (dioctadecanoyl, n-C18:0)  (cytosol)
   Genes: WP_004854836.1

48. Phosphatidylserine decarboxylase (n-C18:0) (PSD180), EC 4.1.1.65
   H+ + Phosphatidylserine (dioctadecanoyl, n-C18:0) → CO2 + Phosphatidylethanolamine (dioctadecanoyl, n-C18:0)  (cytosol)
   Genes: WP_004854838.1

49. Acyl-(acyl carrier protein):phosphate acyltransferase (C18:1) (ACPPAT181)
   H+ + Cis-octadec-11-enoyl-[acyl-carrier protein] (n-C18:1) + Phosphate → Acyl carrier protein + Octadecanoyl-phosphate (n-C18:1)  (cytosol)
   Genes: WP_004855581.1 or (WP_004854814.1 and WP_004855581.1)

50. Acyl-phosphate:glycerol-3-phosphate acyltransferase (C18:1) (APG3PAT181)
   Glycerol 3-phosphate + Octadecanoyl-phosphate (n-C18:1) → 1-octadec-11-enoyl-sn-glycerol 3-phosphate + H+ + Phosphate  (cytosol)
   Genes: WP_004854461.1

51. 1-octadec-7-enoyl-sn-glycerol 3-phosphate O-acyltransferase (n-C18:1) (AGPAT181), EC 2.3.1.51
   1-octadec-11-enoyl-sn-glycerol 3-phosphate + Cis-octadec-11-enoyl-[acyl-carrier protein] (n-C18:1) → Acyl carrier protein + 1,2-dioctadec-11-enoyl-sn-glycerol 3-phosphate  (cytosol)

52. CDP-diacylglycerol synthetase (n-C18:1) (DASYN181), EC 2.7.7.41
   CTP + H+ + 1,2-dioctadec-11-enoyl-sn-glycerol 3-phosphate → CDP-1,2-dioctadec-11-enoylglycerol + Diphosphate  (cytosol)
   Genes: WP_004854606.1

53. Phosphatidylglycerol synthase (n-C18:1) (PGSA181), EC 2.7.8.5
   CDP-1,2-dioctadec-11-enoylglycerol + Glycerol 3-phosphate → CMP + H+ + Phosphatidylglycerophosphate (dioctadec-11-enoyl, n-C18:1)  (cytosol)
   Genes: WP_004854778.1

54. Phosphatidylglycerol phosphate phosphatase (n-C18:1) (PGPP181), EC 3.1.3.27
   H2O + Phosphatidylglycerophosphate (dioctadec-11-enoyl, n-C18:1) → Phosphatidylglycerol (dioctadec-11-enoyl, n-C18:1) + Phosphate  (cytosol)

55. Phosphatidylserine syntase (n-C18:1) (PSSA181), EC 2.7.8.8
   CDP-1,2-dioctadec-11-enoylglycerol + L-Serine → CMP + H+ + Phosphatidylserine (dioctadec-11-enoyl, n-C18:1)  (cytosol)

56. Phosphatidylserine decarboxylase (n-C18:1) (PSD181), EC 4.1.1.65
   H+ + Phosphatidylserine (dioctadec-11-enoyl, n-C18:1) → CO2 + Phosphatidylethanolamine (dioctadec-11-enoyl, n-C18:1)  (cytosol)
   Genes: WP_004854838.1

57. Acylphosphatase (C18:1) (APH181)
   H2O + Octadecanoyl-phosphate (n-C18:1) → 2 H+ + Octadecenoate (n-C18:1) + Phosphate  (cytosol)

58. Diacylglycerol kinase (n-C14:0) (DAGK140)
   1,2-Diacyl-sn-glycerol (ditetradecanoyl, n-C14:0) + ATP → ADP + H+ + 1,2-ditetradecanoyl-sn-glycerol 3-phosphate  (cytosol)

59. Diacylglycerol kinase (n-C14:1) (DAGK141)
   1,2-Diacyl-sn-glycerol (ditetradec-7-enoyl, n-C14:1) + ATP → ADP + H+ + 1,2-ditetradec-7-enoyl-sn-glycerol 3-phosphate  (cytosol)

60. Diacylglycerol kinase (n-C16:0) (DAGK160), EC 2.7.1.107
   1,2-Diacyl-sn-glycerol (dihexadecanoyl, n-C16:0) + ATP → ADP + H+ + 1,2-dihexadecanoyl-sn-glycerol 3-phosphate  (cytosol)

61. Diacylglycerol kinase (n-C16:1) (DAGK161)
   1,2-Diacyl-sn-glycerol (dihexadec-9-enoyl, n-C16:1) + ATP → ADP + H+ + 1,2-dihexadec-9-enoyl-sn-glycerol 3-phosphate  (cytosol)

62. Diacylglycerol kinase (n-C18:0) (DAGK180)
   1,2-Diacyl-sn-glycerol (dioctadecanoyl, n-C18:0) + ATP → ADP + H+ + 1,2-dioctadecanoyl-sn-glycerol 3-phosphate  (cytosol)

63. Diacylglycerol kinase (n-C18:1) (DAGK181)
   1,2-Diacyl-sn-glycerol (dioctadec-11-enoyl, n-C18:1) + ATP → ADP + H+ + 1,2-dioctadec-11-enoyl-sn-glycerol 3-phosphate  (cytosol)

64. Glycerol-3-phosphate dehydrogenase (NADP) (G3PD2_1), EC 1.1.1.94
   Dihydroxyacetone phosphate + H+ + NADPH → Glycerol 3-phosphate + NADP+  (cytosol)
   Genes: WP_004857063.1

65. Glycerophosphodiester phosphodiesterase (Glycerophosphocholine) (GPDDA1), EC 3.1.4.46
   Sn-Glycero-3-phosphocholine + H2O → Choline + Glycerol 3-phosphate + H+  (cytosol)
   Genes: WP_004855244.1

66. Glycerophosphodiester phosphodiesterase (Glycerophosphoserine) (GPDDA3), EC 3.1.4.46
   Glycerophosphoserine + H2O → Glycerol 3-phosphate + H+ + L-Serine  (cytosol)
   Genes: WP_004855244.1

67. Glycerophosphodiester phosphodiesterase (Glycerophosphoglycerol) (GPDDA4), EC 3.1.4.46
   Glycerophosphoglycerol + H2O → Glycerol + Glycerol 3-phosphate + H+  (cytosol)
   Genes: WP_004855244.1

68. Glycerophosphodiester phosphodiesterase (Glycerophosphoinositol) (GPDDA5), EC 3.1.4.44
   Sn-Glycero-3-phospho-1-inositol + H2O → Glycerol 3-phosphate + H+ + Myo-Inositol  (cytosol)
   Genes: WP_004855244.1

69. Lysophospholipase L2 (2-acylglycerophosphotidate, n-C12:0) (LPLIPAL2A120), EC 3.1.1.5
   2-dodecanoyl-sn-glycerol 3-phosphate + H2O → Dodecanoate (n-C12:0) + Glycerol 3-phosphate + 2 H+  (cytosol)

70. 2-acyl-glycerophospho-glycerol acyltransferase (n-C12:0) (2AGPGAT120)
   2-Acyl-sn-glycero-3-phosphoglycerol (n-C12:0) + ATP + Dodecanoate (n-C12:0) → AMP + Phosphatidylglycerol (didodecanoyl, n-C12:0) + Diphosphate  (cytosol)

71. Lysophospholipase L2 (2-acylglycerophosphoethanolamine, n-C12:0) (LPLIPAL2E120)
   2-Acyl-sn-glycero-3-phosphoethanolamine (n-C12:0) + H2O → Dodecanoate (n-C12:0) + Sn-Glycero-3-phosphoethanolamine + H+  (cytosol)

72. Glycerophosphodiester phosphodiesterase (Glycerophosphoethanolamine) (GPDDA2), EC 3.1.4.46
   Sn-Glycero-3-phosphoethanolamine + H2O → Ethanolamine + Glycerol 3-phosphate + H+  (cytosol)
   Genes: WP_004855244.1

73. Lysophospholipase L2 (2-acylglycerophosphoethanolamine, n-C14:0) (LPLIPAL2E140)
   2-Acyl-sn-glycero-3-phosphoethanolamine (n-C14:0) + H2O → Sn-Glycero-3-phosphoethanolamine + H+ + Tetradecanoate (n-C14:0)  (cytosol)

74. Lysophospholipase L2 (2-acylglycerophosphoethanolamine, n-C16:0) (LPLIPAL2E160), EC 3.1.1.5
   2-Acyl-sn-glycero-3-phosphoethanolamine (n-C16:0) + H2O → Sn-Glycero-3-phosphoethanolamine + H+ + Hexadecanoate (n-C16:0)  (cytosol)

75. Lysophospholipase L2 (2-acylglycerophosphoethanolamine, n-C16:1) (LPLIPAL2E161)
   2-Acyl-sn-glycero-3-phosphoethanolamine (n-C16:1) + H2O → Sn-Glycero-3-phosphoethanolamine + H+ + Hexadecenoate (n-C16:1)  (cytosol)

76. Lysophospholipase L2 (2-acylglycerophosphoethanolamine, n-C18:0) (LPLIPAL2E180), EC 3.1.1.5
   2-Acyl-sn-glycero-3-phosphoethanolamine (n-C18:0) + H2O → Sn-Glycero-3-phosphoethanolamine + H+ + Octadecanoate (n-C18:0)  (cytosol)

77. Phosphatidylglycerol phosphate phosphatase (periplasm, n-C14:0) (PGPP120pp), EC 3.1.3.27
   H2O + Phosphatidylglycerophosphate (didodecanoyl, n-C12:0) → Phosphatidylglycerol (didodecanoyl, n-C12:0) + Phosphate  (periplasm)

78. Cardiolipin synthase (periplasmic, n-C12:0) (CLPNS120pp)
   2 Phosphatidylglycerol (didodecanoyl, n-C12:0) ⇌ Cardiolipin (tetradodecanoyl, n-C12:0) + Glycerol  (periplasm)
   Genes: WP_004855262.1

79. Cardiolipin hydrolase (periplasm, n-C12:0) (CLPNH120pp)
   Cardiolipin (tetradodecanoyl, n-C12:0) + H2O → H+ + 1,2-didodecanoyl-sn-glycerol 3-phosphate + Phosphatidylglycerol (didodecanoyl, n-C12:0)  (periplasm)

80. Phospholipase A1 (phosphatidate, n-C12:0) (periplasm) (PLIPA1A120pp), EC 3.1.1.32
   H2O + 1,2-didodecanoyl-sn-glycerol 3-phosphate → 2-dodecanoyl-sn-glycerol 3-phosphate + Dodecanoate (n-C12:0)  (periplasm)

81. Phospholipase A1 (phosphatidylglycerol, n-C12:0) (periplasm) (PLIPA1G120pp)
   H2O + Phosphatidylglycerol (didodecanoyl, n-C12:0) → 2-Acyl-sn-glycero-3-phosphoglycerol (n-C12:0) + Dodecanoate (n-C12:0) + H+  (periplasm)

82. Cardiolipin synthase (periplasmic, n-C14:0) (CLPNS140pp)
   2 Phosphatidylglycerol (ditetradecanoyl, n-C14:0) ⇌ Cardiolipin (tetratetradecanoyl, n-C14:0) + Glycerol  (periplasm)
   Genes: WP_004855262.1

83. Cardiolipin hydrolase (periplasm, n-C14:0) (CLPNH140pp)
   Cardiolipin (tetratetradecanoyl, n-C14:0) + H2O → H+ + 1,2-ditetradecanoyl-sn-glycerol 3-phosphate + Phosphatidylglycerol (ditetradecanoyl, n-C14:0)  (periplasm)

84. Phosphatidate phosphatase (periplasmic, n-C14:0) (PAPA140pp)
   H2O + 1,2-ditetradecanoyl-sn-glycerol 3-phosphate → 1,2-Diacyl-sn-glycerol (ditetradecanoyl, n-C14:0) + Phosphate  (periplasm)

85. Cardiolipin synthase (periplasmic, n-C14:1) (CLPNS141pp)
   2 Phosphatidylglycerol (ditetradec-7-enoyl, n-C14:1) ⇌ Cardiolipin (tetratetradec-7-enoyl, n-C14:1) + Glycerol  (periplasm)
   Genes: WP_004855262.1

86. Cardiolipin hydrolase (periplasm, n-C14:1) (CLPNH141pp)
   Cardiolipin (tetratetradec-7-enoyl, n-C14:1) + H2O → H+ + 1,2-ditetradec-7-enoyl-sn-glycerol 3-phosphate + Phosphatidylglycerol (ditetradec-7-enoyl, n-C14:1)  (periplasm)

87. Phosphatidate phosphatase (periplasmic, n-C14:1) (PAPA141pp)
   H2O + 1,2-ditetradec-7-enoyl-sn-glycerol 3-phosphate → 1,2-Diacyl-sn-glycerol (ditetradec-7-enoyl, n-C14:1) + Phosphate  (periplasm)

88. Cardiolipin synthase (periplasmic, n-C16:0) (CLPNS160pp)
   2 Phosphatidylglycerol (dihexadecanoyl, n-C16:0) ⇌ Cardiolipin (tetrahexadecanoyl, n-C16:0) + Glycerol  (periplasm)
   Genes: WP_004855262.1

89. Cardiolipin hydrolase (periplasm, n-C16:0) (CLPNH160pp)
   Cardiolipin (tetrahexadecanoyl, n-C16:0) + H2O → H+ + 1,2-dihexadecanoyl-sn-glycerol 3-phosphate + Phosphatidylglycerol (dihexadecanoyl, n-C16:0)  (periplasm)

90. Phosphatidate phosphatase (periplasmic, n-C16:0) (PAPA160pp), EC 3.1.3.4
   H2O + 1,2-dihexadecanoyl-sn-glycerol 3-phosphate → 1,2-Diacyl-sn-glycerol (dihexadecanoyl, n-C16:0) + Phosphate  (periplasm)

91. Cardiolipin synthase (periplasmic, n-C16:1) (CLPNS161pp)
   2 Phosphatidylglycerol (dihexadec-9-enoyl, n-C16:1) ⇌ Cardiolipin (tetrahexadec-9-enoyl, n-C16:1) + Glycerol  (periplasm)
   Genes: WP_004855262.1

92. Cardiolipin hydrolase (periplasm, n-C16:1) (CLPNH161pp)
   Cardiolipin (tetrahexadec-9-enoyl, n-C16:1) + H2O → H+ + 1,2-dihexadec-9-enoyl-sn-glycerol 3-phosphate + Phosphatidylglycerol (dihexadec-9-enoyl, n-C16:1)  (periplasm)

93. Phosphatidate phosphatase (periplasmic, n-C16:1) (PAPA161pp)
   H2O + 1,2-dihexadec-9-enoyl-sn-glycerol 3-phosphate → 1,2-Diacyl-sn-glycerol (dihexadec-9-enoyl, n-C16:1) + Phosphate  (periplasm)

94. Cardiolipin synthase (periplasmic, n-C18:0) (CLPNS180pp)
   2 Phosphatidylglycerol (dioctadecanoyl, n-C18:0) ⇌ Cardiolipin (tetraoctadecanoyl, n-C18:0) + Glycerol  (periplasm)
   Genes: WP_004855262.1

95. Cardiolipin hydrolase (periplasm, n-C18:0) (CLPNH180pp)
   Cardiolipin (tetraoctadecanoyl, n-C18:0) + H2O → H+ + 1,2-dioctadecanoyl-sn-glycerol 3-phosphate + Phosphatidylglycerol (dioctadecanoyl, n-C18:0)  (periplasm)

96. Phosphatidate phosphatase (periplasmic, n-C18:0) (PAPA180pp)
   H2O + 1,2-dioctadecanoyl-sn-glycerol 3-phosphate → 1,2-Diacyl-sn-glycerol (dioctadecanoyl, n-C18:0) + Phosphate  (periplasm)

97. Cardiolipin synthase (periplasmic, n-C18:1) (CLPNS181pp)
   2 Phosphatidylglycerol (dioctadec-11-enoyl, n-C18:1) ⇌ Cardiolipin (tetraoctadec-11-enoyl, n-C18:1) + Glycerol  (periplasm)
   Genes: WP_004855262.1

98. Cardiolipin hydrolase (periplasm, n-C18:1) (CLPNH181pp)
   Cardiolipin (tetraoctadec-11-enoyl, n-C18:1) + H2O → H+ + 1,2-dioctadec-11-enoyl-sn-glycerol 3-phosphate + Phosphatidylglycerol (dioctadec-11-enoyl, n-C18:1)  (periplasm)

99. Phosphatidate phosphatase (periplasmic, n-C18:1) (PAPA181pp)
   H2O + 1,2-dioctadec-11-enoyl-sn-glycerol 3-phosphate → 1,2-Diacyl-sn-glycerol (dioctadec-11-enoyl, n-C18:1) + Phosphate  (periplasm)

100. Phospholipase A2 (phosphatidate, n-C18:1) (periplasm) (PLIPA2A181pp)
   H2O + 1,2-dioctadec-11-enoyl-sn-glycerol 3-phosphate → 1-octadec-11-enoyl-sn-glycerol 3-phosphate + H+ + Octadecenoate (n-C18:1)  (periplasm)

101. Lysophospholipase L1 (2-acylglycerophosphotidate, n-C18:1) (periplasm) (LPLIPAL1A181pp)
   1-octadec-11-enoyl-sn-glycerol 3-phosphate + H2O → Glycerol 3-phosphate + H+ + Octadecenoate (n-C18:1)  (periplasm)

102. Phosphatidylglycerol phosphate phosphatase (periplasm, n-C14:0) (PGPP140pp)
   H2O + Phosphatidylglycerophosphate (ditetradecanoyl, n-C14:0) → Phosphatidylglycerol (ditetradecanoyl, n-C14:0) + Phosphate  (periplasm)

103. Phosphatidylglycerol phosphate phosphatase (periplasm, n-C14:1) (PGPP141pp)
   H2O + Phosphatidylglycerophosphate (ditetradec-7-enoyl, n-C14:1) → Phosphatidylglycerol (ditetradec-7-enoyl, n-C14:1) + Phosphate  (periplasm)

104. Phosphatidylglycerol phosphate phosphatase (periplasm, n-C16:0) (PGPP160pp), EC 3.1.3.27
   H2O + Phosphatidylglycerophosphate (dihexadecanoyl, n-C16:0) → Phosphatidylglycerol (dihexadecanoyl, n-C16:0) + Phosphate  (periplasm)

105. Phosphatidylglycerol phosphate phosphatase (periplasm, n-C16:1) (PGPP161pp), EC 3.1.3.27
   H2O + Phosphatidylglycerophosphate (dihexadec-9-enoyl, n-C16:1) → Phosphatidylglycerol (dihexadec-9-enoyl, n-C16:1) + Phosphate  (periplasm)

106. Phosphatidylglycerol phosphate phosphatase (periplasm, n-C18:0) (PGPP180pp), EC 3.1.3.27
   H2O + Phosphatidylglycerophosphate (dioctadecanoyl, n-C18:0) → Phosphatidylglycerol (dioctadecanoyl, n-C18:0) + Phosphate  (periplasm)

107. Phosphatidylglycerol phosphate phosphatase (periplasm, n-C18:1) (PGPP181pp), EC 3.1.3.27
   H2O + Phosphatidylglycerophosphate (dioctadec-11-enoyl, n-C18:1) → Phosphatidylglycerol (dioctadec-11-enoyl, n-C18:1) + Phosphate  (periplasm)

108. Phospholipase A1 (phosphatidylethanolamine, n-C12:0) (periplasm) (PLIPA1E120pp)
   H2O + Phosphatidylethanolamine (didodecanoyl, n-C12:0) → 2-Acyl-sn-glycero-3-phosphoethanolamine (n-C12:0) + Dodecanoate (n-C12:0) + H+  (periplasm)

109. Phospholipase A1 (phosphatidylethanolamine, n-C14:0) (periplasm) (PLIPA1E140pp)
   H2O + Phosphatidylethanolamine (ditetradecanoyl, n-C14:0) → 2-Acyl-sn-glycero-3-phosphoethanolamine (n-C14:0) + H+ + Tetradecanoate (n-C14:0)  (periplasm)

110. Phospholipase A1 (phosphatidylethanolamine, n-C16:0) (periplasm) (PLIPA1E160pp), EC 3.1.1.32
   H2O + Phosphatidylethanolamine (dihexadecanoyl, n-C16:0) → 2-Acyl-sn-glycero-3-phosphoethanolamine (n-C16:0) + H+ + Hexadecanoate (n-C16:0)  (periplasm)

111. Phospholipase A1 (phosphatidylethanolamine, n-C16:1) (periplasm) (PLIPA1E161pp)
   H2O + Phosphatidylethanolamine (dihexadec-9enoyl, n-C16:1) → 2-Acyl-sn-glycero-3-phosphoethanolamine (n-C16:1) + H+ + Hexadecenoate (n-C16:1)  (periplasm)

112. Phospholipase A1 (phosphatidylethanolamine, n-C18:0) (periplasm) (PLIPA1E180pp), EC 3.1.1.32
   H2O + Phosphatidylethanolamine (dioctadecanoyl, n-C18:0) → 2-Acyl-sn-glycero-3-phosphoethanolamine (n-C18:0) + H+ + Octadecanoate (n-C18:0)  (periplasm)

113. Phospholipase A2 (phosphatidylethanolamine, n-C14:1) (periplasm) (PLIPA2E141pp)
   H2O + Phosphatidylethanolamine (ditetradec-7-enoyl, n-C14:1) → 1-Acyl-sn-glycero-3-phosphoethanolamine (n-C14:1) + H+ + Tetradecenoate (n-C14:1)  (periplasm)

114. Lysophospholipase L1 (2-acylglycerophosphoethanolamine, n-C14:1) (periplasm) (LPLIPAL1E141pp)
   1-Acyl-sn-glycero-3-phosphoethanolamine (n-C14:1) + H2O → Sn-Glycero-3-phosphoethanolamine + H+ + Tetradecenoate (n-C14:1)  (periplasm)

115. Glycerophosphodiester phosphodiesterase (Glycerophosphoethanolamine) (GPDDA2pp), EC 3.1.4.46
   Sn-Glycero-3-phosphoethanolamine + H2O → Ethanolamine + Glycerol 3-phosphate + H+  (periplasm)

116. Phospholipase A2 (phosphatidylethanolamine, n-C18:0) (periplasm) (PLIPA2E180pp)
   H2O + Phosphatidylethanolamine (dioctadecanoyl, n-C18:0) → 1-Acyl-sn-glycero-3-phosphoethanolamine (n-C18:0) + H+ + Octadecanoate (n-C18:0)  (periplasm)

117. Lysophospholipase L1 (2-acylglycerophosphoethanolamine, n-C18:0) (periplasm) (LPLIPAL1E180pp)
   1-Acyl-sn-glycero-3-phosphoethanolamine (n-C18:0) + H2O → Sn-Glycero-3-phosphoethanolamine + H+ + Octadecanoate (n-C18:0)  (periplasm)

118. Phospholipase A2 (phosphatidylethanolamine, n-C18:1) (periplasm) (PLIPA2E181pp)
   H2O + Phosphatidylethanolamine (dioctadec-11-enoyl, n-C18:1) → 1-Acyl-sn-glycero-3-phosphoethanolamine (n-C18:1) + H+ + Octadecenoate (n-C18:1)  (periplasm)

119. Lysophospholipase L1 (2-acylglycerophosphoethanolamine, n-C18:1) (periplasm) (LPLIPAL1E181pp)
   1-Acyl-sn-glycero-3-phosphoethanolamine (n-C18:1) + H2O → Sn-Glycero-3-phosphoethanolamine + H+ + Octadecenoate (n-C18:1)  (periplasm)

Genes: WP_004855581.1, WP_004854814.1, WP_035451905.1, WP_004854461.1, WP_004855262.1, WP_004854606.1, WP_004857063.1, WP_004855244.1, WP_004854778.1, WP_004854838.1, WP_004854836.1